L-isoleucine biosynthesis in Heliomicrobium gestii

Class: Amino-acid biosynthesis. Proteins placed by automatic annotation (unreviewed entries).

Sub-pathway: 2-oxobutanoate from L-threonine
Step 1 of 1: threonine ammonia-lyase (EC 4.3.1.19). Genes: GTO89_07230 (A0A845LD21)
  L-threonine = 2-oxobutanoate + NH4(+) [RHEA:22108]

Sub-pathway: 2-oxobutanoate from pyruvate
Step 1 of 3: (R)-citramalate synthase (EC 2.3.3.21). Genes: GTO89_02730 (A0A845LBA5)
  pyruvate + acetyl-CoA + H2O = (3R)-citramalate + CoA + H(+) [RHEA:19045]

Sub-pathway: L-isoleucine from 2-oxobutanoate
Step 1 of 4: acetolactate synthase (EC 2.2.1.6). Genes: ilvB (GTO89_02755, A0A845L9L2), ilvB (GTO89_01805, A0A845LB73), ilvN (GTO89_01810, A0A845LFY8), ilvN (GTO89_02765, A0A845LGH1)
  2 pyruvate + H(+) = (2S)-2-acetolactate + CO2 [RHEA:25249]
Step 2 of 4: ketol-acid reductoisomerase (NADP(+)) (EC 1.1.1.86); ketol-acid reductoisomerase [NAD(P)(+)] (EC 1.1.1.383). Genes: ilvC (GTO89_02760, A0A845LBQ8)
  (2R)-2,3-dihydroxy-3-methylbutanoate + NADP(+) = (2S)-2-acetolactate + NADPH + H(+) [RHEA:22068]
  (2R,3R)-2,3-dihydroxy-3-methylpentanoate + NADP(+) = (S)-2-ethyl-2-hydroxy-3-oxobutanoate + NADPH + H(+) [RHEA:13493]
Step 3 of 4: dihydroxy-acid dehydratase (EC 4.2.1.9). Genes: ilvD (GTO89_02770, A0A845L5P8)
  (2R,3R)-2,3-dihydroxy-3-methylpentanoate = (S)-3-methyl-2-oxopentanoate + H2O [RHEA:27694]
  (2R)-2,3-dihydroxy-3-methylbutanoate = 3-methyl-2-oxobutanoate + H2O [RHEA:24809]
Step 4 of 4: branched-chain-amino-acid transaminase (EC 2.6.1.42). Genes: ilvE (GTO89_02775, A0A845L6V5)
  L-leucine + 2-oxoglutarate = 4-methyl-2-oxopentanoate + L-glutamate [RHEA:18321]
  L-valine + 2-oxoglutarate = 3-methyl-2-oxobutanoate + L-glutamate [RHEA:24813]
  L-isoleucine + 2-oxoglutarate = (S)-3-methyl-2-oxopentanoate + L-glutamate [RHEA:24801]
